MapMan bin: Cell wall organisation > cellulose > cellulose synthase complex (CSC)
Species: Sequoiadendron giganteum
Database: MapMan bin assignment (PLAZA 5.0)
Identifier: 21.1.1
Parent bin: Cell wall organisation > cellulose
Child terms with annotated genes: Cell wall organisation > cellulose > cellulose synthase complex (CSC) > CSC components (9); Cell wall organisation > cellulose > cellulose synthase complex (CSC) > CSC assembly (1); Cell wall organisation > cellulose > cellulose synthase complex (CSC) > CSC trafficking (1); Cell wall organisation > cellulose > cellulose synthase complex (CSC) > microtubule-dependent CSC insertion (10)

Cell wall organisation > cellulose > cellulose synthase complex (CSC) > CSC components (9):
SEGI_12221, SEGI_06860, SEGI_05065, SEGI_35190, SEGI_19117, SEGI_34283, SEGI_24245, SEGI_33402, SEGI_34083

Cell wall organisation > cellulose > cellulose synthase complex (CSC) > CSC assembly (1):
SEGI_32089

Cell wall organisation > cellulose > cellulose synthase complex (CSC) > CSC trafficking (1):
SEGI_34686

Cell wall organisation > cellulose > cellulose synthase complex (CSC) > microtubule-dependent CSC insertion (10):
SEGI_01191, SEGI_01526, SEGI_03323, SEGI_15852, SEGI_30575, SEGI_33059, SEGI_36631, SEGI_38358, SEGI_38403, SEGI_39391
